A KEGG organism pathway
Organism: Acidianus manzaensis (Prokaryotes > Archaea > Thermoproteota > Acidianus)
Projected from a reference pathway through KEGG orthologs, so not all of it need apply to this organism.

## Reactions
- Acetoacetyl-[acp] <=> (3R)-3-Hydroxybutanoyl-[acyl-carrier protein]. (3R)-3-Hydroxybutanoyl-[acyl-carrier protein] + NADP+ <=> Acetoacetyl-[acp] + NADPH + H+ (R04533, EC 1.1.1.100). Catalysed by 3-oxoacyl-[acyl-carrier protein] reductase: fabG (B6F84_01445), fabG (B6F84_05300), B6F84_05490, B6F84_06160, B6F84_11590.
- 3-Oxohexanoyl-[acp] <=> (3R)-3-Hydroxyhexanoyl-[acyl-carrier protein]. (3R)-3-Hydroxyhexanoyl-[acyl-carrier protein] + NADP+ <=> 3-Oxohexanoyl-[acp] + NADPH + H+ (R04953, EC 1.1.1.100). Catalysed by 3-oxoacyl-[acyl-carrier protein] reductase: fabG, B6F84_05490, B6F84_06160, B6F84_11590.
- 3-Oxooctanoyl-[acp] <=> (3R)-3-Hydroxyoctanoyl-[acyl-carrier protein]. (3R)-3-Hydroxyoctanoyl-[acyl-carrier protein] + NADP+ <=> 3-Oxooctanoyl-[acp] + NADPH + H+ (R04536, EC 1.1.1.100). Catalysed by 3-oxoacyl-[acyl-carrier protein] reductase: fabG, B6F84_05490, B6F84_06160, B6F84_11590.
- 3-Oxodecanoyl-[acp] <=> (3R)-3-Hydroxydecanoyl-[acyl-carrier protein]. (3R)-3-Hydroxydecanoyl-[acyl-carrier protein] + NADP+ <=> 3-Oxodecanoyl-[acp] + NADPH (R04534, EC 1.1.1.100). Catalysed by 3-oxoacyl-[acyl-carrier protein] reductase: fabG, B6F84_05490, B6F84_06160, B6F84_11590.
- 3-Oxododecanoyl-[acp] <=> (3R)-3-Hydroxydodecanoyl-[acyl-carrier protein]. (3R)-3-Hydroxydodecanoyl-[acyl-carrier protein] + NADP+ <=> 3-Oxododecanoyl-[acp] + NADPH + H+ (R04964, EC 1.1.1.100). Catalysed by 3-oxoacyl-[acyl-carrier protein] reductase: fabG, B6F84_05490, B6F84_06160, B6F84_11590.
- 3-Oxotetradecanoyl-[acp] <=> (3R)-3-Hydroxytetradecanoyl-[acyl-carrier protein]. (3R)-3-Hydroxytetradecanoyl-[acyl-carrier protein] + NADP+ <=> 3-Oxotetradecanoyl-[acp] + NADPH + H+ (R04566, EC 1.1.1.100). Catalysed by 3-oxoacyl-[acyl-carrier protein] reductase: fabG, B6F84_05490, B6F84_06160, B6F84_11590.
- 3-Oxohexadecanoyl-[acp] <=> (3R)-3-Hydroxypalmitoyl-[acyl-carrier protein]. (3R)-3-Hydroxypalmitoyl-[acyl-carrier protein] + NADP+ <=> 3-Oxohexadecanoyl-[acp] + NADPH + H+ (R04543, EC 1.1.1.100). Catalysed by 3-oxoacyl-[acyl-carrier protein] reductase: fabG, B6F84_05490, B6F84_06160, B6F84_11590.
- Hexadecanoic acid => Palmitoyl-CoA. ATP + Hexadecanoic acid + CoA <=> AMP + Palmitoyl-CoA + Diphosphate (R01280, EC 6.2.1.3). Catalysed by long-chain-fatty-acid---CoA ligase: B6F84_05495, B6F84_10780.
- 3-Oxoacyl-[acyl-carrier protein] <=> (3R)-3-Hydroxyacyl-[acyl-carrier protein]. (3R)-3-Hydroxyacyl-[acyl-carrier protein] + NADP+ <=> 3-Oxoacyl-[acyl-carrier protein] + NADPH + H+ (R02767, EC 1.1.1.100). Catalysed by 3-oxoacyl-[acyl-carrier protein] reductase: fabG, B6F84_05490, B6F84_06160, B6F84_11590.
- 3-Oxostearoyl-[acp] <=> (3R)-3-Hydroxyoctadecanoyl-[acyl-carrier protein]. 3-Oxostearoyl-[acp] + NADPH + H+ <=> (3R)-3-Hydroxyoctadecanoyl-[acyl-carrier protein] + NADP+ (R07763, EC 1.1.1.100). Catalysed by 3-oxoacyl-[acyl-carrier protein] reductase: fabG, B6F84_05490, B6F84_06160, B6F84_11590.
- Long-chain fatty acid => Long-chain acyl-CoA. ATP + Long-chain fatty acid + CoA <=> AMP + Diphosphate + Long-chain acyl-CoA (R00390, EC 6.2.1.3). Catalysed by long-chain-fatty-acid---CoA ligase: B6F84_05495, B6F84_10780.

This pathway is Fatty acid biosynthesis - Acidianus manzaensis.
KEGG pathway aman00061
Class: Metabolism > Lipid metabolism

## Modules complete in this genome
- beta-Oxidation, acyl-CoA synthesis (M00086)
